Histidine biosynthesis in Anaerohalosphaera lusitana ST-NAGAB-D1

Genome GCF_002007645.1 (Planctomycetota); 10 of 11 orthologous groups present.

- PrsA, Phosphoribosylpyrophosphate synthetase (COG0462; EC 2.7.6.1): STSP2_RS02275 (WP_146659477.1, 315 aa)
  D-ribose 5-phosphate + ATP = 5-phospho-alpha-D-ribose 1-diphosphate + AMP + H(+)
- HisG, ATP phosphoribosyltransferase (COG0040; EC 2.4.2.17): STSP2_RS03905 (WP_169852962.1, 291 aa)
  1-(5-phospho-beta-D-ribosyl)-ATP + diphosphate = 5-phospho-alpha-D-ribose 1-diphosphate + ATP
- HisI1, Phosphoribosyl-AMP cyclohydrolase (COG0139; EC 3.5.4.19): STSP2_RS09850 (WP_236782700.1, 137 aa)
  1-(5-phospho-beta-D-ribosyl)-5'-AMP + H2O = 1-(5-phospho-beta-D-ribosyl)-5-[(5-phospho-beta-D-ribosylamino)methylideneamino]imidazole-4-carboxamide
- HisA, Phosphoribosylformimino-5-aminoimidazole carboxamide ribonucleotide (ProFAR) isomerase (COG0106; EC 5.3.1.16): STSP2_RS16570 (WP_146663827.1, 239 aa)
  1-(5-phospho-beta-D-ribosyl)-5-[(5-phospho-beta-D-ribosylamino)methylideneamino]imidazole-4-carboxamide = 5-[(5-phospho-1-deoxy-D-ribulos-1-ylimino)methylamino]-1-(5-phospho-beta-D-ribosyl)imidazole-4-carboxamide
- HisF, Imidazole glycerol-phosphate, synthase subunit (COG0107; EC 4.3.2.10): STSP2_RS04695 (WP_146660313.1, 254 aa)
  5-[(5-phospho-1-deoxy-D-ribulos-1-ylimino)methylamino]-1-(5-phospho-beta-D-ribosyl)imidazole-4-carboxamide + L-glutamine = D-erythro-1-(imidazol-4-yl)glycerol 3-phosphate + 5-amino-1-(5-phospho-beta-D-ribosyl)imidazole-4-carboxamide + L-glutamate + H(+)
- HisH, Imidazole glycerol-phosphate synthase, glutamine amidotransferase subunit (COG0118; EC 4.3.2.10): STSP2_RS04690 (WP_146660312.1, 205 aa)
  5-[(5-phospho-1-deoxy-D-ribulos-1-ylimino)methylamino]-1-(5-phospho-beta-D-ribosyl)imidazole-4-carboxamide + L-glutamine = D-erythro-1-(imidazol-4-yl)glycerol 3-phosphate + 5-amino-1-(5-phospho-beta-D-ribosyl)imidazole-4-carboxamide + L-glutamate + H(+)
- HisB2, Imidazole glycerol-phosphate dehydratase (COG0131; EC 4.2.1.19): STSP2_RS03765 (WP_146659983.1, 193 aa)
  D-erythro-1-(imidazol-4-yl)glycerol 3-phosphate = 3-(imidazol-4-yl)-2-oxopropyl phosphate + H2O
- HisB1/GmhB, Histidinol phosphatase, HAD superfamily (COG0241; EC 3.1.3.15): STSP2_RS10220 (WP_146662368.1, 351 aa)
  L-histidinol phosphate + H2O = L-histidinol + phosphate
- HIS2, Histidinol phosphatase, PHP family (COG1387; EC 3.1.3.15): STSP2_RS02135 (WP_169852918.1, 253 aa), STSP2_RS16125 (WP_146663744.1, 574 aa)
  L-histidinol phosphate + H2O = L-histidinol + phosphate
- HisD, Histidinol dehydrogenase (COG0141; EC 1.1.1.23): STSP2_RS07360 (WP_146661303.1, 437 aa)
  L-histidinol + 2 NAD(+) + H2O = L-histidine + 2 NADH + 3 H(+)
Not found in this genome: HisI2 (COG0140)
